MapMan bin: RNA processing > pre-mRNA splicing > spliceosome-associated non-snRNP factor activities > SMU splicing factor complex > component SMU1
Species: Zostera marina
Database: MapMan bin assignment (PLAZA 5.0)
Identifier: 16.2.6.10.1
Parent bin: RNA processing > pre-mRNA splicing > spliceosome-associated non-snRNP factor activities > SMU splicing factor complex

Genes assigned to this bin (1):
- Zosma01g39070
